Pentose phosphate pathway in Crenothrix polyspora
Subsystem of EMBL GEMs Crenothrix polyspora, a genome-scale metabolic model of Crenothrix polyspora. It holds 12 reactions and 14 genes.
The model file names no subsystems; reactions are grouped by the subsystem or pathway that their identifiers have in BiGG, VMH, KEGG or MetaCyc, so a group may be only a fragment of its pathway.

1. Sedoheptulose 1,7-bisphosphate D-glyceraldehyde-3-phosphate-lyase (FBA3), EC 4.1.2.13
   Sedoheptulose 1,7-bisphosphate <=> Dihydroxyacetone phosphate + D-Erythrose 4-phosphate  (cytosol)
   Genes: WP_087142600.1

2. Transaldolase (TALA), EC 2.2.1.2
   Glyceraldehyde 3-phosphate + Sedoheptulose 7-phosphate <=> D-Erythrose 4-phosphate + D-Fructose 6-phosphate  (cytosol)
   Genes: WP_087142601.1

3. Transketolase (TKT2), EC 2.2.1.1
   D-Erythrose 4-phosphate + D-Xylulose 5-phosphate <=> D-Fructose 6-phosphate + Glyceraldehyde 3-phosphate  (cytosol)
   Genes: WP_087142604.1

4. Transketolase (TKT1), EC 2.2.1.1
   Alpha-D-Ribose 5-phosphate + D-Xylulose 5-phosphate <=> Glyceraldehyde 3-phosphate + Sedoheptulose 7-phosphate  (cytosol)
   Genes: WP_087142604.1

5. Beta-D-Glucose-6-phosphate NADP+ 1-oxoreductase (G6PBDH), EC 1.1.1.49
   Nicotinamide adenine dinucleotide phosphate + Beta D glucose 6 phosphate => 6-phospho-D-glucono-1,5-lactone + H+ + Nicotinamide adenine dinucleotide phosphate - reduced  (cytosol)
   Genes: WP_087143636.1 or WP_087143803.1

6. Glucose 6-phosphate dehydrogenase (G6PDH2r), EC 1.1.1.49
   D-Glucose 6-phosphate + Nicotinamide adenine dinucleotide phosphate <=> 6-phospho-D-glucono-1,5-lactone + H+ + Nicotinamide adenine dinucleotide phosphate - reduced  (cytosol)
   Genes: WP_087143593.1 or WP_087143636.1 or WP_087143803.1

7. 6-phosphogluconolactonase (PGL), EC 3.1.1.31
   6-phospho-D-glucono-1,5-lactone + H2O => 6-Phospho-D-gluconate + H+  (cytosol)
   Genes: WP_087143635.1

8. 6-phosphogluconate dehydratase (EDD), EC 4.2.1.12
   6-Phospho-D-gluconate => 2-Dehydro-3-deoxy-D-gluconate 6-phosphate + H2O  (cytosol)
   Genes: WP_087143580.1

9. 2-dehydro-3-deoxy-phosphogluconate aldolase (EDA), EC 4.1.2.55
   2-Dehydro-3-deoxy-D-gluconate 6-phosphate => Glyceraldehyde 3-phosphate + Pyruvate  (cytosol)
   Genes: WP_087143579.1

10. Phosphogluconate dehydrogenase (GND), EC 1.1.1.44
   6-Phospho-D-gluconate + Nicotinamide adenine dinucleotide phosphate => CO2 + Nicotinamide adenine dinucleotide phosphate - reduced + D-Ribulose 5-phosphate  (cytosol)
   Genes: WP_087143637.1 or WP_087143805.1

11. Ribulose 5-phosphate 3-epimerase (RPE), EC 5.1.3.1
   D-Ribulose 5-phosphate <=> D-Xylulose 5-phosphate  (cytosol)
   Genes: WP_087143920.1

12. Ribose-5-phosphate isomerase (RPI), EC 5.3.1.6
   Alpha-D-Ribose 5-phosphate <=> D-Ribulose 5-phosphate  (cytosol)
   Genes: WP_087144095.1 or WP_087144363.1